# Do013045.1 targets

Organism: Dichanthelium oligosanthes
Source: PlantRegMap
Method: promoter scan with the factor's binding motif, no further support

Genes with the motif in their promoter (1908):
Do000007.1, Do000011.1, Do000020.1, Do000025.1, Do000034.1, Do000047.1, Do000055.1, Do000058.1, Do000080.1, Do000109.1, Do000111.1, Do000112.1, Do000135.1, Do000137.1, Do000205.1, Do000206.1, Do000281.1, Do000295.1, Do000299.1, Do000302.1, Do000307.1, Do000312.1, Do000331.1, Do000332.1, Do000361.1,
Do000395.1, Do000399.1, Do000405.1, Do000447.1, Do000457.1, Do000474.1, Do000484.1, Do000485.1, Do000531.1, Do000544.1, Do000559.1, Do000561.1, Do000588.1, Do000601.1, Do000609.1, Do000610.1, Do000611.1, Do000632.1, Do000672.1, Do000673.1, Do000675.1, Do000680.1, Do000716.1, Do000717.1, Do000769.1,
Do000812.1, Do000817.1, Do000862.1, Do000916.1, Do000918.1, Do000935.1, Do000957.1, Do000967.1, Do001012.1, Do001016.1, Do001020.1, Do001034.1, Do001039.1, Do001058.1, Do001073.1, Do001074.1, Do001081.1, Do001082.1, Do001090.1, Do001094.1, Do001104.1, Do001166.1, Do001181.1, Do001186.1, Do001190.1,
Do001198.1, Do001222.1, Do001249.1, Do001265.1, Do001283.1, Do001285.1, Do001302.1, Do001303.1, Do001340.1, Do001342.1, Do001357.1, Do001398.1, Do001415.1, Do001419.1, Do001436.1, Do001445.1, Do001456.1, Do001509.1, Do001521.1, Do001534.1, Do001537.1, Do001538.1, Do001563.1, Do001587.1, Do001608.1,
Do001646.1, Do001689.1, Do001693.1, Do001733.1, Do001773.1, Do001784.1, Do001827.1, Do001831.1, Do001845.1, Do001853.1, Do001879.1, Do001882.1, Do001895.1, Do001921.1, Do001942.1, Do001958.1, Do001999.1, Do002001.1, Do002047.1, Do002056.1, Do002068.1, Do002072.1, Do002078.1, Do002088.1, Do002124.1,
Do002178.1, Do002227.1, Do002237.1, Do002259.1, Do002261.1, Do002284.1, Do002294.1, Do002314.1, Do002338.1, Do002343.1, Do002363.1, Do002369.1, Do002414.1, Do002417.1, Do002440.1, Do002455.1, Do002479.1, Do002499.1, Do002502.1, Do002511.1, Do002519.1, Do002524.1, Do002530.1, Do002541.1, Do002546.1,
Do002553.1, Do002558.1, Do002569.1, Do002576.1, Do002608.1, Do002638.1, Do002644.1, Do002645.1, Do002651.1, Do002669.1, Do002677.1, Do002678.1, Do002690.1, Do002697.1, Do002698.1, Do002714.1, Do002716.1, Do002745.1, Do002761.1, Do002768.1, Do002777.1, Do002804.1, Do002823.1, Do002825.1, Do002827.1,
Do002840.1, Do002858.1, Do002873.1, Do002881.1, Do002884.1, Do002889.1, Do002906.1, Do002931.1, Do002934.1, Do002944.1, Do002947.1, Do002952.1, Do002977.1, Do002979.1, Do002997.1, Do002998.1, Do002999.1, Do003004.1, Do003031.1, Do003034.1, Do003054.1, Do003065.1, Do003070.1, Do003080.1, Do003083.1,
Do003121.1, Do003147.1, Do003160.1, Do003187.1, Do003205.1, Do003211.1, Do003240.1, Do003259.1, Do003282.1, Do003295.1, Do003297.1, Do003322.1, Do003340.1, Do003343.1, Do003355.1, Do003390.1, Do003395.1, Do003475.1, Do003510.1, Do003517.1, Do003564.1, Do003567.1, Do003588.1, Do003595.1, Do003648.1,
Do003651.1, Do003654.1, Do003665.1, Do003668.1, Do003689.1, Do003710.1, Do003722.1, Do003743.1, Do003753.1, Do003756.1, Do003772.1, Do003775.1, Do003800.1, Do003815.1, Do003830.1, Do003831.1, Do003836.1, Do003851.1, Do003861.1, Do003917.1, Do003919.1, Do003936.1, Do003941.1, Do003949.1, Do003955.1,
Do003963.1, Do004005.1, Do004027.1, Do004046.1, Do004098.1, Do004102.1, Do004105.1, Do004124.1, Do004132.1, Do004151.1, Do004159.1, Do004191.1, Do004210.1, Do004211.1, Do004225.1, Do004230.1, Do004236.1, Do004288.1, Do004289.1, Do004293.1, Do004337.1, Do004338.1, Do004344.1, Do004348.1, Do004353.1,
Do004389.1, Do004391.1, Do004397.1, Do004419.1, Do004426.1, Do004435.1, Do004464.1, Do004476.1, Do004485.1, Do004506.1, Do004532.1, Do004540.1, Do004541.1, Do004552.1, Do004565.1, Do004574.1, Do004595.1, Do004606.1, Do004614.1, Do004676.1, Do004680.1, Do004684.1, Do004685.1, Do004690.1, Do004701.1,
Do004719.1, Do004737.1, Do004739.1, Do004744.1, Do004794.1, Do004796.1, Do004809.1, Do004836.1, Do004875.1, Do004882.1, Do004888.1, Do004915.1, Do004949.1, Do004979.1, Do004992.1, Do005013.1, Do005017.1, Do005060.1, Do005071.1, Do005077.1, Do005118.1, Do005122.1, Do005143.1, Do005156.1, Do005162.1,
Do005164.1, Do005191.1, Do005236.1, Do005248.1, Do005259.1, Do005264.1, Do005278.1, Do005294.1, Do005313.1, Do005322.1, Do005337.1, Do005356.1, Do005371.1, Do005399.1, Do005406.1, Do005419.1, Do005423.1, Do005443.1, Do005444.1, Do005454.1, Do005457.1, Do005467.1, Do005497.1, Do005500.1, Do005506.1,
Do005507.1, Do005511.1, Do005529.1, Do005551.1, Do005563.1, Do005585.1, Do005662.1, Do005704.1, Do005706.1, Do005710.1, Do005726.1, Do005765.1, Do005780.1, Do005784.1, Do005814.1, Do005825.1, Do005829.1, Do005843.1, Do005852.1, Do005883.1, Do005885.1, Do005886.1, Do005888.1, Do005896.1, Do005914.1,
Do005934.1, Do005935.1, Do005945.1, Do005947.1, Do005970.1, Do006023.1, Do006031.1, Do006035.1, Do006048.1, Do006057.1, Do006058.1, Do006098.1, Do006099.1, Do006102.1, Do006105.1, Do006111.1, Do006112.1, Do006114.1, Do006119.1, Do006120.1, Do006144.1, Do006156.1, Do006187.1, Do006191.1, Do006204.1,
Do006223.1, Do006251.1, Do006274.1, Do006329.1, Do006338.1, Do006342.1, Do006400.1, Do006409.1, Do006422.1, Do006431.1, Do006451.1, Do006465.1, Do006467.1, Do006485.1, Do006517.1, Do006530.1, Do006545.1, Do006556.1, Do006592.1, Do006616.1, Do006618.1, Do006635.1, Do006646.1, Do006654.1, Do006662.1,
Do006663.1, Do006675.1, Do006693.1, Do006704.1, Do006723.1, Do006758.1, Do006767.1, Do006804.1, Do006812.1, Do006824.1, Do006826.1, Do006842.1, Do006890.1, Do006904.1, Do006905.1, Do006934.1, Do006938.1, Do006939.1, Do006954.1, Do006969.1, Do006986.1, Do006987.1, Do007003.1, Do007016.1, Do007017.1,
Do007021.1, Do007022.1, Do007046.1, Do007102.1, Do007106.1, Do007110.1, Do007135.1, Do007138.1, Do007153.1, Do007160.1, Do007175.1, Do007183.1, Do007186.1, Do007190.1, Do007207.1, Do007234.1, Do007238.1, Do007244.1, Do007263.1, Do007267.1, Do007277.1, Do007287.1, Do007288.1, Do007311.1, Do007355.1,
Do007395.1, Do007403.1, Do007408.1, Do007427.1, Do007430.1, Do007466.1, Do007478.1, Do007485.1, Do007486.1, Do007487.1, Do007532.1, Do007534.1, Do007561.1, Do007580.1, Do007606.1, Do007631.1, Do007645.1, Do007652.1, Do007685.1, Do007693.1, Do007703.1, Do007732.1, Do007748.1, Do007750.1, Do007766.1,
Do007821.1, Do007823.1, Do007855.1, Do007860.1, Do007862.1, Do007886.1, Do007891.1, Do007892.1, Do007937.1, Do007949.1, Do007950.1, Do007954.1, Do007955.1, Do007975.1, Do007992.1, Do007996.1, Do008039.1, Do008048.1, Do008057.1, Do008068.1, Do008072.1, Do008085.1, Do008098.1, Do008132.1, Do008135.1,
Do008161.1, Do008175.1, Do008219.1, Do008262.1, Do008277.1, Do008328.1, Do008358.1, Do008360.1, Do008361.1, Do008385.1, Do008423.1, Do008443.1, Do008449.1, Do008472.1, Do008482.1, Do008499.1, Do008501.1, Do008509.1, Do008517.1, Do008524.1, Do008540.1, Do008546.1, Do008563.1, Do008578.1, Do008585.1,
Do008591.1, Do008598.1, Do008611.1, Do008615.1, Do008669.1, Do008688.1, Do008690.1, Do008692.1, Do008709.1, Do008728.1, Do008759.1, Do008769.1, Do008776.1, Do008781.1, Do008794.1, Do008828.1, Do008836.1, Do008841.1, Do008844.1, Do008854.1, Do008862.1, Do008881.1, Do008894.1, Do008903.1, Do008919.1,
Do008948.1, Do008963.1, Do008990.1, Do008998.1, Do009006.1, Do009041.1, Do009044.1, Do009075.1, Do009095.1, Do009101.1, Do009105.1, Do009109.1, Do009112.1, Do009120.1, Do009121.1, Do009166.1, Do009202.1, Do009211.1, Do009222.1, Do009227.1, Do009232.1, Do009245.1, Do009246.1, Do009250.1, Do009292.1,
Do009294.1, Do009296.1, Do009314.1, Do009346.1, Do009366.1, Do009378.1, Do009381.1, Do009398.1, Do009400.1, Do009401.1, Do009416.1, Do009430.1, Do009456.1, Do009471.1, Do009474.1, Do009482.1, Do009492.1, Do009493.1, Do009502.1, Do009509.1, Do009557.1, Do009575.1, Do009592.1, Do009605.1, Do009620.1,
Do009640.1, Do009704.1, Do009706.1, Do009713.1, Do009742.1, Do009784.1, Do009788.1, Do009802.1, Do009826.1, Do009914.1, Do009915.1, Do009929.1, Do009948.1, Do009950.1, Do009989.1, Do010004.1, Do010015.1, Do010057.1, Do010081.1, Do010105.1, Do010131.1, Do010144.1, Do010155.1, Do010157.1, Do010160.1,
Do010165.1, Do010199.1, Do010202.1, Do010204.1, Do010205.1, Do010209.1, Do010220.1, Do010245.1, Do010257.1, Do010312.1, Do010325.1, Do010359.1, Do010361.1, Do010379.1, Do010414.1, Do010417.1, Do010424.1, Do010447.1, Do010470.1, Do010497.1, Do010514.1, Do010531.1, Do010545.1, Do010612.1, Do010625.1,
Do010696.1, Do010709.1, Do010715.1, Do010738.1, Do010745.1, Do010752.1, Do010755.1, Do010783.1, Do010784.1, Do010801.1, Do010811.1, Do010812.1, Do010826.1, Do010828.1, Do010839.1, Do010848.1, Do010855.1, Do010882.1, Do010893.1, Do010904.1, Do010925.1, Do010951.1, Do010968.1, Do010970.1, Do011015.1,
Do011052.1, Do011084.1, Do011088.1, Do011103.1, Do011109.1, Do011111.1, Do011123.1, Do011132.1, Do011142.1, Do011153.1, Do011174.1, Do011185.1, Do011211.1, Do011213.1, Do011217.1, Do011232.1, Do011234.1, Do011239.1, Do011253.1, Do011259.1, Do011285.1, Do011293.1, Do011303.1, Do011307.1, Do011322.1,
Do011325.1, Do011345.1, Do011347.1, Do011359.1, Do011371.1, Do011387.1, Do011406.1, Do011410.1, Do011412.1, Do011445.1, Do011464.1, Do011477.1, Do011513.1, Do011514.1, Do011541.1, Do011543.1, Do011545.1, Do011560.1, Do011577.1, Do011585.1, Do011586.1, Do011599.1, Do011600.1, Do011622.1, Do011634.1,
Do011644.1, Do011647.1, Do011652.1, Do011660.1, Do011721.1, Do011744.1, Do011771.1, Do011776.1, Do011777.1, Do011782.1, Do011793.1, Do011795.1, Do011807.1, Do011811.1, Do011838.1, Do011840.1, Do011841.1, Do011860.1, Do011876.1, Do011890.1, Do011894.1, Do011896.1, Do011899.1, Do011909.1, Do011958.1,
Do011969.1, Do011982.1, Do011986.1, Do011990.1, Do012014.1, Do012031.1, Do012057.1, Do012065.1, Do012103.1, Do012105.1, Do012108.1, Do012110.1, Do012112.1, Do012120.1, Do012124.1, Do012125.1, Do012136.1, Do012138.1, Do012142.1, Do012156.1, Do012219.1, Do012226.1, Do012251.1, Do012259.1, Do012267.1,
Do012269.1, Do012272.1, Do012288.1, Do012307.1, Do012309.1, Do012318.1, Do012326.1, Do012327.1, Do012328.1, Do012373.1, Do012380.1, Do012398.1, Do012413.1, Do012432.1, Do012448.1, Do012501.1, Do012510.1, Do012536.1, Do012559.1, Do012612.1, Do012653.1, Do012677.1, Do012687.1, Do012689.1, Do012700.1,
Do012706.1, Do012715.1, Do012740.1, Do012751.1, Do012754.1, Do012759.1, Do012776.1, Do012788.1, Do012804.1, Do012826.1, Do012852.1, Do012864.1, Do012880.1, Do012886.1, Do012906.1, Do012916.1, Do012936.1, Do012946.1, Do012980.1, Do012989.1, Do013003.1, Do013011.1, Do013028.1, Do013068.1, Do013069.1,
Do013094.1, Do013102.1, Do013113.1, Do013119.1, Do013153.1, Do013174.1, Do013178.1, Do013221.1, Do013224.1, Do013231.1, Do013238.1, Do013254.1, Do013272.1, Do013273.1, Do013277.1, Do013282.1, Do013304.1, Do013314.1, Do013318.1, Do013319.1, Do013335.1, Do013340.1, Do013360.1, Do013368.1, Do013411.1,
Do013418.1, Do013423.1, Do013441.1, Do013443.1, Do013451.1, Do013464.1, Do013468.1, Do013492.1, Do013523.1, Do013562.1, Do013576.1, Do013577.1, Do013588.1, Do013589.1, Do013590.1, Do013597.1, Do013599.1, Do013623.1, Do013683.1, Do013710.1, Do013730.1, Do013760.1, Do013777.1, Do013828.1, Do013830.1,
Do013837.1, Do013841.1, Do013850.1, Do013879.1, Do013901.1, Do013920.1, Do013929.1, Do013966.1, Do013969.1, Do013981.1, Do013994.1, Do014014.1, Do014031.1, Do014070.1, Do014084.1, Do014104.1, Do014146.1, Do014148.1, Do014161.1, Do014163.1, Do014164.1, Do014169.1, Do014174.1, Do014183.1, Do014195.1,
Do014252.1, Do014258.1, Do014262.1, Do014285.1, Do014297.1, Do014303.1, Do014315.1, Do014340.1, Do014372.1, Do014395.1, Do014411.1, Do014424.1, Do014426.1, Do014429.1, Do014433.1, Do014440.1, Do014451.1, Do014453.1, Do014468.1, Do014481.1, Do014538.1, Do014555.1, Do014560.1, Do014594.1, Do014601.1,
Do014614.1, Do014631.1, Do014643.1, Do014668.1, Do014672.1, Do014673.1, Do014680.1, Do014686.1, Do014689.1, Do014701.1, Do014704.1, Do014719.1, Do014738.1, Do014780.1, Do014793.1, Do014817.1, Do014841.1, Do014847.1, Do014883.1, Do014897.1, Do014900.1, Do014921.1, Do014942.1, Do014943.1, Do014976.1,
Do014993.1, Do015026.1, Do015027.1, Do015030.1, Do015049.1, Do015079.1, Do015099.1, Do015102.1, Do015120.1, Do015125.1, Do015144.1, Do015209.1, Do015230.1, Do015234.1, Do015250.1, Do015264.1, Do015279.1, Do015348.1, Do015373.1, Do015377.1, Do015408.1, Do015414.1, Do015430.1, Do015443.1, Do015468.1,
Do015497.1, Do015507.1, Do015510.1, Do015547.1, Do015562.1, Do015586.1, Do015590.1, Do015610.1, Do015656.1, Do015671.1, Do015679.1, Do015682.1, Do015698.1, Do015714.1, Do015717.1, Do015736.1, Do015752.1, Do015757.1, Do015768.1, Do015780.1, Do015782.1, Do015783.1, Do015786.1, Do015795.1, Do015803.1,
Do015810.1, Do015824.1, Do015836.1, Do015853.1, Do015873.1, Do015876.1, Do015916.1, Do015930.1, Do015936.1, Do015941.1, Do015962.1, Do015969.1, Do015985.1, Do015989.1, Do015991.1, Do016011.1, Do016015.1, Do016023.1, Do016047.1, Do016055.1, Do016068.1, Do016093.1, Do016120.1, Do016124.1, Do016126.1,
Do016156.1, Do016157.1, Do016175.1, Do016225.1, Do016233.1, Do016250.1, Do016252.1, Do016288.1, Do016293.1, Do016300.1, Do016306.1, Do016317.1, Do016332.1, Do016349.1, Do016369.1, Do016370.1, Do016382.1, Do016393.1, Do016431.1, Do016441.1, Do016457.1, Do016477.1, Do016480.1, Do016481.1, Do016508.1,
Do016510.1, Do016526.1, Do016553.1, Do016590.1, Do016599.1, Do016609.1, Do016612.1, Do016627.1, Do016670.1, Do016683.1, Do016739.1, Do016748.1, Do016785.1, Do016786.1, Do016793.1, Do016799.1, Do016812.1, Do016815.1, Do016821.1, Do016822.1, Do016857.1, Do016876.1, Do016895.1, Do016929.1, Do016945.1,
Do016955.1, Do016973.1, Do016977.1, Do016986.1, Do017049.1, Do017082.1, Do017094.1, Do017096.1, Do017115.1, Do017123.1, Do017144.1, Do017203.1, Do017209.1, Do017214.1, Do017231.1, Do017233.1, Do017265.1, Do017266.1, Do017274.1, Do017302.1, Do017303.1, Do017320.1, Do017328.1, Do017359.1, Do017381.1,
Do017382.1, Do017394.1, Do017415.1, Do017427.1, Do017432.1, Do017442.1, Do017459.1, Do017462.1, Do017467.1, Do017475.1, Do017531.1, Do017540.1, Do017541.1, Do017571.1, Do017618.1, Do017625.1, Do017627.1, Do017637.1, Do017648.1, Do017650.1, Do017657.1, Do017683.1, Do017853.1, Do017860.1, Do017864.1,
Do017899.1, Do017907.1, Do017910.1, Do017918.1, Do017925.1, Do017980.1, Do018015.1, Do018040.1, Do018051.1, Do018085.1, Do018097.1, Do018104.1, Do018107.1, Do018157.1, Do018163.1, Do018168.1, Do018173.1, Do018178.1, Do018181.1, Do018213.1, Do018214.1, Do018246.1, Do018258.1, Do018284.1, Do018330.1,
Do018336.1, Do018353.1, Do018381.1, Do018406.1, Do018416.1, Do018421.1, Do018439.1, Do018462.1, Do018475.1, Do018477.1, Do018488.1, Do018506.1, Do018509.1, Do018531.1, Do018549.1, Do018571.1, Do018603.1, Do018633.1, Do018647.1, Do018665.1, Do018700.1, Do018720.1, Do018727.1, Do018731.1, Do018735.1,
Do018739.1, Do018759.1, Do018773.1, Do018784.1, Do018820.1, Do018841.1, Do018853.1, Do018861.1, Do018875.1, Do018923.1, Do018925.1, Do018930.1, Do018948.1, Do018952.1, Do018987.1, Do018991.1, Do019002.1, Do019017.1, Do019023.1, Do019041.1, Do019044.1, Do019049.1, Do019072.1, Do019099.1, Do019114.1,
Do019137.1, Do019141.1, Do019145.1, Do019179.1, Do019197.1, Do019204.1, Do019220.1, Do019267.1, Do019290.1, Do019291.1, Do019295.1, Do019296.1, Do019301.1, Do019321.1, Do019327.1, Do019337.1, Do019339.1, Do019341.1, Do019345.1, Do019349.1, Do019378.1, Do019383.1, Do019389.1, Do019398.1, Do019404.1,
Do019405.1, Do019406.1, Do019439.1, Do019468.1, Do019473.1, Do019493.1, Do019515.1, Do019520.1, Do019541.1, Do019546.1, Do019556.1, Do019587.1, Do019591.1, Do019593.1, Do019604.1, Do019640.1, Do019643.1, Do019647.1, Do019683.1, Do019696.1, Do019700.1, Do019718.1, Do019727.1, Do019740.1, Do019745.1,
Do019751.1, Do019772.1, Do019781.1, Do019786.1, Do019787.1, Do019828.1, Do019830.1, Do019857.1, Do019874.1, Do019886.1, Do019900.1, Do019909.1, Do019911.1, Do019914.1, Do019915.1, Do019919.1, Do019926.1, Do019946.1, Do019960.1, Do019961.1, Do019963.1, Do019965.1, Do019990.1, Do019994.1, Do020008.1,
Do020028.1, Do020037.1, Do020047.1, Do020066.1, Do020086.1, Do020108.1, Do020114.1, Do020122.1, Do020128.1, Do020140.1, Do020190.1, Do020197.1, Do020214.1, Do020231.1, Do020253.1, Do020265.1, Do020306.1, Do020344.1, Do020359.1, Do020370.1, Do020387.1, Do020391.1, Do020405.1, Do020409.1, Do020414.1,
Do020417.1, Do020433.1, Do020446.1, Do020453.1, Do020456.1, Do020462.1, Do020488.1, Do020524.1, Do020539.1, Do020566.1, Do020609.1, Do020622.1, Do020630.1, Do020639.1, Do020662.1, Do020672.1, Do020688.1, Do020698.1, Do020709.1, Do020717.1, Do020752.1, Do020763.1, Do020786.1, Do020803.1, Do020806.1,
Do020811.1, Do020817.1, Do020822.1, Do020827.1, Do020841.1, Do020843.1, Do020882.1, Do020890.1, Do020893.1, Do020912.1, Do020921.1, Do020932.1, Do020950.1, Do020952.1, Do020962.1, Do020979.1, Do020984.1, Do020987.1, Do020995.1, Do021002.1, Do021026.1, Do021043.1, Do021108.1, Do021127.1, Do021141.1,
Do021145.1, Do021153.1, Do021164.1, Do021170.1, Do021172.1, Do021173.1, Do021203.1, Do021213.1, Do021222.1, Do021234.1, Do021289.1, Do021298.1, Do021302.1, Do021324.1, Do021334.1, Do021361.1, Do021385.1, Do021431.1, Do021438.1, Do021458.1, Do021492.1, Do021493.1, Do021494.1, Do021499.1, Do021511.1,
Do021586.1, Do021587.1, Do021591.1, Do021596.1, Do021607.1, Do021609.1, Do021630.1, Do021652.1, Do021662.1, Do021667.1, Do021700.1, Do021723.1, Do021735.1, Do021745.1, Do021750.1, Do021781.1, Do021783.1, Do021784.1, Do021793.1, Do021817.1, Do021829.1, Do021894.1, Do021919.1, Do021920.1, Do021962.1,
Do021971.1, Do021977.1, Do021979.1, Do022018.1, Do022032.1, Do022054.1, Do022061.1, Do022076.1, Do022097.1, Do022103.1, Do022104.1, Do022134.1, Do022154.1, Do022170.1, Do022190.1, Do022217.1, Do022221.1, Do022251.1, Do022337.1, Do022341.1, Do022348.1, Do022355.1, Do022363.1, Do022369.1, Do022412.1,
Do022429.1, Do022431.1, Do022442.1, Do022444.1, Do022454.1, Do022472.1, Do022486.1, Do022487.1, Do022495.1, Do022572.1, Do022575.1, Do022592.1, Do022601.1, Do022639.1, Do022648.1, Do022658.1, Do022667.1, Do022670.1, Do022675.1, Do022697.1, Do022721.1, Do022726.1, Do022729.1, Do022731.1, Do022732.1,
Do022770.1, Do022776.1, Do022787.1, Do022798.1, Do022811.1, Do022853.1, Do022876.1, Do022892.1, Do022894.1, Do022900.1, Do022904.1, Do022930.1, Do022953.1, Do022963.1, Do022979.1, Do022982.1, Do022986.1, Do023012.1, Do023025.1, Do023029.1, Do023033.1, Do023034.1, Do023057.1, Do023062.1, Do023069.1,
Do023072.1, Do023082.1, Do023087.1, Do023097.1, Do023109.1, Do023113.1, Do023138.1, Do023155.1, Do023177.1, Do023209.1, Do023210.1, Do023231.1, Do023250.1, Do023298.1, Do023314.1, Do023319.1, Do023327.1, Do023338.1, Do023340.1, Do023360.1, Do023372.1, Do023421.1, Do023425.1, Do023447.1, Do023450.1,
Do023462.1, Do023469.1, Do023479.1, Do023484.1, Do023490.1, Do023546.1, Do023554.1, Do023601.1, Do023615.1, Do023621.1, Do023632.1, Do023646.1, Do023684.1, Do023710.1, Do023749.1, Do023752.1, Do023792.1, Do023793.1, Do023797.1, Do023826.1, Do023835.1, Do023850.1, Do023853.1, Do023861.1, Do023863.1,
Do023901.1, Do023929.1, Do023940.1, Do023955.1, Do023959.1, Do023968.1, Do024046.1, Do024086.1, Do024093.1, Do024109.1, Do024141.1, Do024167.1, Do024179.1, Do024180.1, Do024182.1, Do024191.1, Do024196.1, Do024210.1, Do024223.1, Do024286.1, Do024308.1, Do024324.1, Do024333.1, Do024354.1, Do024355.1,
Do024357.1, Do024367.1, Do024368.1, Do024372.1, Do024395.1, Do024397.1, Do024433.1, Do024434.1, Do024435.1, Do024440.1, Do024444.1, Do024461.1, Do024469.1, Do024473.1, Do024530.1, Do024538.1, Do024566.1, Do024605.1, Do024613.1, Do024621.1, Do024677.1, Do024688.1, Do024717.1, Do024729.1, Do024750.1,
Do024767.1, Do024768.1, Do024776.1, Do024826.1, Do024831.1, Do024838.1, Do024901.1, Do024905.1, Do024935.1, Do024971.1, Do024975.1, Do024994.1, Do025005.1, Do025006.1, Do025059.1, Do025060.1, Do025078.1, Do025116.1, Do025141.1, Do025142.1, Do025143.1, Do025148.1, Do025165.1, Do025192.1, Do025200.1,
Do025223.1, Do025243.1, Do025247.1, Do025268.1, Do025292.1, Do025301.1, Do025313.1, Do025340.1, Do025342.1, Do025356.1, Do025358.1, Do025359.1, Do025360.1, Do025376.1, Do025377.1, Do025395.1, Do025414.1, Do025447.1, Do025475.1, Do025502.1, Do025538.1, Do025553.1, Do025579.1, Do025585.1, Do025646.1,
Do025665.1, Do025682.1, Do025686.1, Do025687.1, Do025700.1, Do025701.1, Do025713.1, Do025729.1, Do025767.1, Do025780.1, Do025783.1, Do025789.1, Do025809.1, Do025812.1, Do025828.1, Do025829.1, Do025893.1, Do025898.1, Do025915.1, Do025951.1, Do026008.1, Do026023.1, Do026129.1, Do026141.1, Do026184.1,
Do026239.1, Do026246.1, Do026252.1, Do026258.1, Do026271.1, Do026305.1, Do026306.1, Do026376.1, Do026390.1, Do026397.1, Do026458.1, Do026463.1, Do026478.1, Do026504.1, Do026508.1, Do026509.1, Do026512.1, Do026514.1, Do026529.1, Do026535.1, Do026567.1, Do026574.1, Do026576.1, Do026594.1, Do026599.1,
Do026610.1, Do026631.1, Do026639.1, Do026641.1, Do026652.1, Do026657.1, Do026675.1, Do026706.1, Do026710.1, Do026755.1, Do026763.1, Do026768.1, Do026821.1, Do026826.1, Do026836.1, Do026860.1, Do026874.1, Do026875.1, Do026880.1, Do026899.1, Do026912.1, Do027000.1, Do027019.1, Do027063.1, Do027083.1,
Do027089.1, Do027090.1, Do027156.1, Do027163.1, Do027182.1, Do027229.1, Do027266.1, Do027280.1, Do027304.1, Do027306.1, Do027311.1, Do027315.1, Do027336.1, Do027366.1, Do027369.1, Do027373.1, Do027397.1, Do027404.1, Do027417.1, Do027461.1, Do027467.1, Do027486.1, Do027498.1, Do027500.1, Do027523.1,
Do027547.1, Do027571.1, Do027577.1, Do027579.1, Do027580.1, Do027676.1, Do027678.1, Do027684.1, Do027700.1, Do027726.1, Do027747.1, Do027748.1, Do027768.1, Do027780.1, Do027817.1, Do027818.1, Do027832.1, Do027856.1, Do027883.1, Do027891.1, Do027898.1, Do027929.1, Do027931.1, Do027938.1, Do027945.1,
Do027954.1, Do027956.1, Do028038.1, Do028042.1, Do028055.1, Do028097.1, Do028111.1, Do028124.1, Do028143.1, Do028171.1, Do028182.1, Do028207.1, Do028219.1, Do028220.1, Do028234.1, Do028250.1, Do028281.1, Do028299.1, Do028302.1, Do028312.1, Do028326.1, Do028331.1, Do028334.1, Do028354.1, Do028366.1,
Do028419.1, Do028426.1, Do028443.1, Do028456.1, Do028488.1, Do028500.1, Do028510.1, Do028520.1, Do028539.1, Do028562.1, Do028563.1, Do028645.1, Do028678.1, Do028681.1, Do028700.1, Do028724.1, Do028768.1, Do028802.1, Do028805.1, Do028809.1, Do028826.1, Do028827.1, Do028829.1, Do028831.1, Do028840.1,
Do028857.1, Do028864.1, Do028870.1, Do028909.1, Do028915.1, Do028922.1, Do028926.1, Do028937.1, Do028945.1, Do028952.1, Do028965.1, Do028966.1, Do028984.1, Do028985.1, Do029000.1, Do029004.1, Do029011.1, Do029035.1, Do029051.1, Do029067.1, Do029078.1, Do029088.1, Do029090.1, Do029111.1, Do029125.1,
Do029143.1, Do029152.1, Do029166.1, Do029189.1, Do029204.1, Do029216.1, Do029222.1, Do029243.1, Do029246.1, Do029248.1, Do029266.1, Do029273.1, Do029277.1, Do029299.1, Do029304.1, Do029323.1, Do029325.1, Do029343.1, Do029345.1, Do029356.1, Do029362.1, Do029364.1, Do029382.1, Do029419.1, Do029424.1,
Do029427.1, Do029449.1, Do029478.1, Do029561.1, Do029575.1, Do029608.1, Do029623.1, Do029626.1, Do029628.1, Do029632.1, Do029638.1, Do029710.1, Do029720.1, Do029744.1, Do029752.1, Do029756.1, Do029789.1, Do029852.1, Do029855.1, Do029868.1, Do029872.1, Do029892.1, Do029899.1, Do029927.1, Do029964.1,
Do029974.1, Do029988.1, Do030009.1, Do030033.1, Do030093.1, Do030114.1, Do030116.1, Do030152.1
